3-deoxy-D-manno-octulosonate biosynthesis in Candidatus Methylomirabilis limnetica

Class: Carbohydrate biosynthesis. Proteins placed by automatic annotation (unreviewed entries).

Sub-pathway: 3-deoxy-D-manno-octulosonate from D-ribulose 5-phosphate
Step 2 of 3: 3-deoxy-8-phosphooctulonate synthase (EC 2.5.1.55). Genes: kdsA (CLG94_08800, A0A2T4TXJ8)
  D-arabinose 5-phosphate + phosphoenolpyruvate + H2O = 3-deoxy-alpha-D-manno-2-octulosonate-8-phosphate + phosphate [RHEA:14053]
